# Valine, leucine and isoleucine biosynthesis - Rasiella rasia
KEGG pathway mgel00290
Organism: Rasiella rasia (Prokaryotes > Bacteria > Bacteroidota > Rasiella)
The steps and any description are KEGG's general ones. This genome's genes are matched to them by orthology.
Only part of this genome's gene assignments is listed here.
Class: Metabolism > Amino acid metabolism

[Reactions]
  3-Methyl-2-oxobutanoic acid => L-Valine. L-Valine + H2O + NAD+ <=> 3-Methyl-2-oxobutanoic acid + Ammonia + NADH + H+ (R01434, EC 1.4.1.9). Catalysed by leucine dehydrogenase: G5B37_04920.
  (S)-3-Methyl-2-oxopentanoic acid => L-Isoleucine. L-Isoleucine + NAD+ + H2O <=> (S)-3-Methyl-2-oxopentanoic acid + Ammonia + NADH + H+ (R02196, EC 1.4.1.9). Catalysed by leucine dehydrogenase: G5B37_04920.
  L-Leucine <=> 4-Methyl-2-oxopentanoate. L-Leucine + H2O + NAD+ <=> 4-Methyl-2-oxopentanoate + Ammonia + NADH + H+ (R01088, EC 1.4.1.9). Catalysed by leucine dehydrogenase: G5B37_04920.
